tRNA modification in Halovenus salina JCM 30072

Genome GCF_026410925.1 (Euryarchaeota); 32 of 67 orthologous groups present.

- DusA, tRNA-dihydrouridine synthase (COG0042; EC 1.3.1.91): OSC37_RS16140 (WP_267162458.1, 281 aa)
  (1) 5,6-dihydrouridine(20) in tRNA + NADP(+) = uridine(20) in tRNA + NADPH + H(+). (2) 5,6-dihydrouridine(20) in tRNA + NAD(+) = uridine(20) in tRNA + NADH + H(+)
- MiaB, tRNA A37 methylthiotransferase MiaB (COG0621; EC 2.8.4.3): OSC37_RS00300 (WP_267162609.1, 418 aa)
  N(6)-dimethylallyladenosine(37) in tRNA + (sulfur carrier)-SH + AH2 + 2 S-adenosyl-L-methionine = 2-methylsulfanyl-N(6)-dimethylallyladenosine(37) in tRNA + (sulfur carrier)-H + 5'-deoxyadenosine + L-methionine + A + S-adenosyl-L-homocysteine + 2 H(+)
- TsaC, tRNA A37 threonylcarbamoyladenosine synthetase subunit TsaC/SUA5/YrdC (COG0009; EC 2.7.7.87): OSC37_RS03730 (WP_267163265.1, 194 aa)
  L-threonine + hydrogencarbonate + ATP = L-threonylcarbamoyladenylate + diphosphate + H2O
- TsaD, tRNA A37 threonylcarbamoyltransferase TsaD (COG0533; EC 2.3.1.234): OSC37_RS00255 (WP_267162601.1, 530 aa)
  L-threonylcarbamoyladenylate + adenosine(37) in tRNA = N(6)-L-threonylcarbamoyladenosine(37) in tRNA + AMP + H(+)
- Bud32, tRNA A37 threonylcarbamoyltransferase component Bud32 (COG3642): OSC37_RS00255 (WP_267162601.1, 530 aa), OSC37_RS16570 (WP_267162538.1, 265 aa)
- Pcc1, tRNA A37 threonylcarbamoyladenosine modification (KEOPS) complex,  Pcc1 subunit (COG2892): OSC37_RS15215 (WP_267162284.1, 84 aa)
- Trm11, tRNA G10 N-methylase Trm11 (COG1041; EC 2.1.1.214): OSC37_RS16525 (WP_267162531.1, 323 aa)
  guanosine(10) in tRNA + S-adenosyl-L-methionine = N(2)-methylguanosine(10) in tRNA + S-adenosyl-L-homocysteine + H(+)
- QueC, 7-cyano-7-deazaguanine synthase (queuosine biosynthesis) (COG0603; EC 6.3.4.20): OSC37_RS04175 (WP_267163351.1, 227 aa)
  7-carboxy-7-carbaguanine + NH4(+) + 2 ATP = 7-cyano-7-carbaguanine + 2 AMP + 2 diphosphate + 2 H(+)
- CCA1, tRNA nucleotidyltransferase (CCA-adding enzyme) (COG1746; EC 2.7.7.72): OSC37_RS13025 (WP_267161873.1, 455 aa)
  a tRNA precursor + 2 CTP + ATP = a tRNA with a 3' CCA end + 3 diphosphate
- Cgi121, tRNA threonylcarbamoyladenosine modification (KEOPS) complex,  Cgi121 subunit (COG1617): OSC37_RS14270 (WP_267162104.1, 162 aa)
- Gcd14, tRNA A58 N-methylase Trm61 (COG2519; EC 2.1.1.220): OSC37_RS15710 (WP_267162378.1, 241 aa)
  adenosine(58) in tRNA + S-adenosyl-L-methionine = N(1)-methyladenosine(58) in tRNA + S-adenosyl-L-homocysteine + H(+)
- Pus10, tRNA U54 and U55 pseudouridine synthase Pus10 (COG1258; EC 5.4.99.25): OSC37_RS13895 (WP_267162034.1, 426 aa)
  uridine(55) in tRNA = pseudouridine(55) in tRNA
- SEN2, tRNA splicing endonuclease subunit SEN34 (COG1676; EC 4.6.1.16): OSC37_RS09380 (WP_267161209.1, 353 aa)
  pretRNA = a 3'-half-tRNA molecule with a 5'-OH end + a 5'-half-tRNA molecule with a 2',3'-cyclic phosphate end + an intron with a 2',3'-cyclic phosphate and a 5'-hydroxyl terminus
- TadA, tRNA(Arg) A34 adenosine deaminase TadA (COG0590; EC 3.5.4.33): OSC37_RS12565 (WP_267161786.1, 153 aa)
  adenosine(34) in tRNA + H2O + H(+) = inosine(34) in tRNA + NH4(+)
- Tgt, Queuine/archaeosine tRNA-ribosyltransferase (COG0343; EC 2.4.2.29): OSC37_RS13935 (WP_267164195.1, 493 aa)
  7-aminomethyl-7-carbaguanine + guanosine(34) in tRNA = 7-aminomethyl-7-carbaguanosine(34) in tRNA + guanine
- TiaS, tRNA(Ile2) C34 agmatinyltransferase TiaS (COG1571; EC 6.3.4.22): OSC37_RS05850 (WP_267163660.1, 421 aa)
  cytidine(34) in tRNA(Ile2) + agmatine + ATP + H2O = 2-agmatinylcytidine(34) in tRNA(Ile2) + AMP + 2 phosphate + 2 H(+)
- TilS, tRNA(Ile)-lysidine synthase TilS/MesJ or tRNA-C32 2-thiocytidine synthase TtcA (COG0037; EC 6.3.4.19;EC 2.8.1.-): OSC37_RS10870 (WP_267161495.1, 326 aa)
  cytidine(34) in tRNA(Ile2) + L-lysine + ATP = lysidine(34) in tRNA(Ile2) + AMP + diphosphate + H(+)
- TmcA, tRNA(Met) C34 N-acetyltransferase TmcA (COG1444; EC 2.3.1.193): OSC37_RS01450 (WP_267162828.1, 738 aa)
  cytidine(34) in elongator tRNA(Met) + acetyl-CoA + ATP + H2O = N(4)-acetylcytidine(34) in elongator tRNA(Met) + ADP + phosphate + CoA + H(+)
- Trm4, tRNA-C34 or C48 C5-methylase Trm4/Trm9 (COG0144; EC:2.1.1.229;EC 2.1.1.-): OSC37_RS12785 (WP_267161826.1, 303 aa)
  5-(carboxymethyl)uridine(34) in tRNA + S-adenosyl-L-methionine = 5-(2-methoxy-2-oxoethyl)uridine(34) in tRNA + S-adenosyl-L-homocysteine
- Trm5, tRNA-G37 N-methylase Trm5 (COG2520; EC 2.1.1.228): OSC37_RS08570 (WP_267161052.1, 327 aa), OSC37_RS14225 (WP_267162095.1, 342 aa)
  guanosine(37) in tRNA + S-adenosyl-L-methionine = N(1)-methylguanosine(37) in tRNA + S-adenosyl-L-homocysteine + H(+)
- Trm7, tRNA-C32/G34 (ribose-2'-O)-methylase Trm7 (COG0293; EC 2.1.1.205): OSC37_RS03430 (WP_267163206.1, 261 aa)
  cytidine(32)/guanosine(34) in tRNA + 2 S-adenosyl-L-methionine = 2'-O-methylcytidine(32)/2'-O-methylguanosine(34) in tRNA + 2 S-adenosyl-L-homocysteine + 2 H(+)
- TrmJ, tRNA-C32,U32 (ribose-2'-O)-methylase TrmJ or a related methyltransferase (COG0565; EC 2.1.1.200): OSC37_RS00220 (WP_267162594.1, 251 aa)
  (1) cytidine(32) in tRNA + S-adenosyl-L-methionine = 2'-O-methylcytidine(32) in tRNA + S-adenosyl-L-homocysteine + H(+). (2) uridine(32) in tRNA + S-adenosyl-L-methionine = 2'-O-methyluridine(32) in tRNA + S-adenosyl-L-homocysteine + H(+)
- CmoM, tRNA-U34 5-carboxymethoxyuridine methylase CmoM (COG2227; EC:2.1.1.-): OSC37_RS09790 (WP_267161291.1, 204 aa)
- TrmO, tRNA (Thr-GGU) A37 N6-methylase (COG1720; EC 2.1.1.-): OSC37_RS17570 (WP_267164255.1, 163 aa)
- TrmR, tRNA 5-hydroxyU34 O-methylase TrmR/YrrM (COG4122; EC 2.1.1.-): OSC37_RS12725 (WP_267161815.1, 205 aa)
- TrmY, tRNA pseudouridine-54 N-methylase (COG1901; EC 2.1.1.257): OSC37_RS00850 (WP_267162711.1, 196 aa)
  pseudouridine(54) in tRNA + S-adenosyl-L-methionine = N(1)-methylpseudouridine(54) in tRNA + S-adenosyl-L-homocysteine + H(+)
- Trm1, tRNA-G26 N,N-dimethylase Trm1 (COG1867; EC 2.1.1.216): OSC37_RS13085 (WP_267161884.1, 366 aa)
  guanosine(26) in tRNA + 2 S-adenosyl-L-methionine = N(2)-dimethylguanosine(26) in tRNA + 2 S-adenosyl-L-homocysteine + 2 H(+)
- TruA, tRNA-U38,U39,U40 pseudouridine synthase TruA (COG0101; EC 5.4.99.12): OSC37_RS07380 (WP_267163940.1, 265 aa)
  uridine(38/39/40) in tRNA = pseudouridine(38/39/40) in tRNA
- TruB, tRNA-U55 pseudouridine synthase TruB (COG0130; EC 5.4.99.25): OSC37_RS14930 (WP_267162228.1, 306 aa)
  uridine(55) in tRNA = pseudouridine(55) in tRNA
- TruD, tRNA(Glu) U13 pseudouridine synthase TruD (COG0585; EC 5.4.99.27): OSC37_RS12500 (WP_267161774.1, 444 aa)
  uridine(13) in tRNA = pseudouridine(13) in tRNA
- Tyw1, Wyosine [tRNA(Phe)-imidazoG37] synthetase (COG0731; EC 4.1.3.44): OSC37_RS03850 (WP_267163287.1, 324 aa)
  N(1)-methylguanosine(37) in tRNA(Phe) + pyruvate + S-adenosyl-L-methionine = 4-demethylwyosine(37) in tRNA(Phe) + 5'-deoxyadenosine + L-methionine + CO2 + H2O
- , Predicted subunit of tRNA(5-methylaminomethyl-2-thiouridylate) methyltransferase (COG2117): OSC37_RS00810 (WP_267162703.1, 196 aa)
Not found in this genome: MiaA (COG0324), MiaE (COG4445), TsaB (COG1214), TsaE (COG0802), TcdA (COG1179), TrmB (COG0220), TrmD (COG0336), MnmA (COG0482), MnmC (COG4121), MnmE (COG0486), MnmG (COG0445), PcnB (COG0617), QueA (COG0809), QueD (COG0720), QueE (COG0602), QueFC (COG0780), QueG (COG1600), SelU (COG2603), SpoU (COG0566), Tan1 (COG1818), RluF (COG1187), Thg1 (COG4021), TmcAL (COG1323), Trl1 (COG5324), TrmA (COG2265), TrmFO (COG1206), Dcm (COG0270), CmoB (COG0500), TapT (COG1187), TrmK (COG2384), TrmL (COG0219), TrmN6 (COG4123), Trm10 (COG2419), Trm14 (COG0116), Tyw3 (COG1590)
